RNA processing > RNA surveillance > exosome complex > associated co-factor activities > SUPERKILLER (SKI) regulation complex > RNA helicase component SKI2
Aegilops tauschii, MapMan bin assignment (PLAZA 5.0)

Identifier: 16.4.1.2.6.1
Parent bin: RNA processing > RNA surveillance > exosome complex > associated co-factor activities > SUPERKILLER (SKI) regulation complex

Genes assigned to this bin (2):
- AET6Gv20348000
- AET7Gv20021500
